MapMan bin: Cell cycle organisation > cell cycle control > cyclin-dependent regulation > cyclin-dependent protein kinase inhibitor activities
Species: Helianthus annuus
Database: MapMan bin assignment (PLAZA 5.0)
Identifier: 13.1.1.3
Parent bin: Cell cycle organisation > cell cycle control > cyclin-dependent regulation
Child terms with annotated genes: Cell cycle organisation > cell cycle control > cyclin-dependent regulation > cyclin-dependent protein kinase inhibitor activities > inhibitor (KRP/ICK) (13); Cell cycle organisation > cell cycle control > cyclin-dependent regulation > cyclin-dependent protein kinase inhibitor activities > inhibitor (SIM) (8)

Cell cycle organisation > cell cycle control > cyclin-dependent regulation > cyclin-dependent protein kinase inhibitor activities > inhibitor (KRP/ICK) (13):
- HanXRQChr00c0028g0571151
- HanXRQChr02g0058861
- HanXRQChr03g0082701
- HanXRQChr04g0110791
- HanXRQChr04g0128271
- HanXRQChr06g0172031
- HanXRQChr09g0263531
- HanXRQChr10g0295421
- HanXRQChr10g0301741
- HanXRQChr14g0435871
- HanXRQChr14g0448261
- HanXRQChr15g0473711
- HanXRQChr16g0501321

Cell cycle organisation > cell cycle control > cyclin-dependent regulation > cyclin-dependent protein kinase inhibitor activities > inhibitor (SIM) (8):
- HanXRQChr14g0450551
- HanXRQChr06g0178691
- HanXRQChr11g0345021
- HanXRQChr08g0220931
- HanXRQChr15g0475321
- HanXRQChr02g0056211
- HanXRQChr10g0286721
- HanXRQChr15g0487681
